Protoheme biosynthesis in Trueperella bialowiezensis

Class: Porphyrin-containing compound metabolism. Proteins placed by automatic annotation (unreviewed entries).

Member: coproporphyrin ferrochelatase (EC 4.99.1.9). Genes: hemH_2 (NCTC13354_01227, A0A3S4VGB7), hemH_1 (NCTC13354_01097, A0A3S4X5Z6)
  Fe-coproporphyrin III + 2 H(+) = coproporphyrin III + Fe(2+) [RHEA:49572]
